Fatty acid degradation - Klebsiella huaxiensis
KEGG pathway klw00071
Organism: Klebsiella huaxiensis (Prokaryotes > Bacteria > Enterobacteria > Klebsiella)
Derived from the reference map by orthology, which does not show that the pathway is active here.
Class: Metabolism > Lipid metabolism

beta-Oxidation (module M00087, complete in this genome):
Step 1: Palmitoyl-CoA => trans-Hexadec-2-enoyl-CoA. Palmitoyl-CoA + FAD <=> trans-Hexadec-2-enoyl-CoA + FADH2 (R01279, EC 1.3.99.-). Catalysed by acyl-CoA dehydrogenase: DA718_23020.
Step 2: trans-Hexadec-2-enoyl-CoA <=> (S)-3-Hydroxyhexadecanoyl-CoA. (S)-3-Hydroxyhexadecanoyl-CoA <=> trans-Hexadec-2-enoyl-CoA + H2O (R04738, EC 4.2.1.17). Catalysed by enoyl-CoA hydratase: DA718_15550; 3-hydroxyacyl-CoA dehydrogenase / enoyl-CoA hydratase / 3-hydroxybutyryl-CoA epimerase: fadJ (DA718_08135); 3-hydroxyacyl-CoA dehydrogenase / enoyl-CoA hydratase / 3-hydroxybutyryl-CoA epimerase / enoyl-CoA isomerase: fadB (DA718_27995).
Step 3: (S)-3-Hydroxyhexadecanoyl-CoA <=> 3-Oxopalmitoyl-CoA. (S)-3-Hydroxyhexadecanoyl-CoA + NAD+ <=> 3-Oxopalmitoyl-CoA + NADH + H+ (R04737, EC 1.1.1.35). Catalysed by 3-hydroxyacyl-CoA dehydrogenase / enoyl-CoA hydratase / 3-hydroxybutyryl-CoA epimerase: fadJ; 3-hydroxyacyl-CoA dehydrogenase / enoyl-CoA hydratase / 3-hydroxybutyryl-CoA epimerase / enoyl-CoA isomerase: fadB.
Step 4: 3-Oxopalmitoyl-CoA <=> Tetradecanoyl-CoA + Acetyl-CoA. Tetradecanoyl-CoA + Acetyl-CoA <=> CoA + 3-Oxopalmitoyl-CoA (R03991, EC 2.3.1.16). Catalysed by acetyl-CoA acyltransferase: fadI (DA718_08130), fadA (DA718_28000).
Step 5: Tetradecanoyl-CoA => trans-Tetradec-2-enoyl-CoA. Tetradecanoyl-CoA + FAD <=> trans-Tetradec-2-enoyl-CoA + FADH2 (R03990, EC 1.3.99.-). Catalysed by acyl-CoA dehydrogenase: DA718_23020.
Step 6: trans-Tetradec-2-enoyl-CoA <=> (S)-3-Hydroxytetradecanoyl-CoA. (S)-3-Hydroxytetradecanoyl-CoA <=> trans-Tetradec-2-enoyl-CoA + H2O (R04740, EC 4.2.1.17). Catalysed by enoyl-CoA hydratase: DA718_15550; 3-hydroxyacyl-CoA dehydrogenase / enoyl-CoA hydratase / 3-hydroxybutyryl-CoA epimerase: fadJ; 3-hydroxyacyl-CoA dehydrogenase / enoyl-CoA hydratase / 3-hydroxybutyryl-CoA epimerase / enoyl-CoA isomerase: fadB.
Step 7: (S)-3-Hydroxytetradecanoyl-CoA <=> 3-Oxotetradecanoyl-CoA. (S)-3-Hydroxytetradecanoyl-CoA + NAD+ <=> 3-Oxotetradecanoyl-CoA + NADH (R04739, EC 1.1.1.35). Catalysed by 3-hydroxyacyl-CoA dehydrogenase / enoyl-CoA hydratase / 3-hydroxybutyryl-CoA epimerase: fadJ; 3-hydroxyacyl-CoA dehydrogenase / enoyl-CoA hydratase / 3-hydroxybutyryl-CoA epimerase / enoyl-CoA isomerase: fadB.
Step 8: 3-Oxotetradecanoyl-CoA <=> Lauroyl-CoA + Acetyl-CoA. Lauroyl-CoA + Acetyl-CoA <=> CoA + 3-Oxotetradecanoyl-CoA (R03858, EC 2.3.1.16). Catalysed by acetyl-CoA acyltransferase: fadI, fadA.
Step 9: Lauroyl-CoA => 2-trans-Dodecenoyl-CoA. Lauroyl-CoA + FAD <=> 2-trans-Dodecenoyl-CoA + FADH2 (R03857, EC 1.3.99.-). Catalysed by acyl-CoA dehydrogenase: DA718_23020.
Step 10: 2-trans-Dodecenoyl-CoA <=> (S)-3-Hydroxydodecanoyl-CoA. (S)-3-Hydroxydodecanoyl-CoA <=> 2-trans-Dodecenoyl-CoA + H2O (R04170, EC 4.2.1.17). Catalysed by enoyl-CoA hydratase: DA718_15550; 3-hydroxyacyl-CoA dehydrogenase / enoyl-CoA hydratase / 3-hydroxybutyryl-CoA epimerase: fadJ; 3-hydroxyacyl-CoA dehydrogenase / enoyl-CoA hydratase / 3-hydroxybutyryl-CoA epimerase / enoyl-CoA isomerase: fadB.
Step 11: (S)-3-Hydroxydodecanoyl-CoA <=> 3-Oxododecanoyl-CoA. (S)-3-Hydroxydodecanoyl-CoA + NAD+ <=> 3-Oxododecanoyl-CoA + NADH + H+ (R04741, EC 1.1.1.35). Catalysed by 3-hydroxyacyl-CoA dehydrogenase / enoyl-CoA hydratase / 3-hydroxybutyryl-CoA epimerase: fadJ; 3-hydroxyacyl-CoA dehydrogenase / enoyl-CoA hydratase / 3-hydroxybutyryl-CoA epimerase / enoyl-CoA isomerase: fadB.
Step 12: 3-Oxododecanoyl-CoA <=> Decanoyl-CoA + Acetyl-CoA. Decanoyl-CoA + Acetyl-CoA <=> CoA + 3-Oxododecanoyl-CoA (R04742, EC 2.3.1.16). Catalysed by acetyl-CoA acyltransferase: fadI, fadA.
Step 13: Decanoyl-CoA => trans-Dec-2-enoyl-CoA. Decanoyl-CoA + FAD <=> trans-Dec-2-enoyl-CoA + FADH2 (R04754, EC 1.3.99.-). Catalysed by acyl-CoA dehydrogenase: DA718_23020.
Step 14: trans-Dec-2-enoyl-CoA <=> (S)-Hydroxydecanoyl-CoA. (S)-Hydroxydecanoyl-CoA <=> trans-Dec-2-enoyl-CoA + H2O (R04744, EC 4.2.1.17). Catalysed by enoyl-CoA hydratase: DA718_15550; 3-hydroxyacyl-CoA dehydrogenase / enoyl-CoA hydratase / 3-hydroxybutyryl-CoA epimerase: fadJ; 3-hydroxyacyl-CoA dehydrogenase / enoyl-CoA hydratase / 3-hydroxybutyryl-CoA epimerase / enoyl-CoA isomerase: fadB.
Step 15: (S)-Hydroxydecanoyl-CoA <=> 3-Oxodecanoyl-CoA. Reaction R04743. No gene is listed for this step.
Step 16: 3-Oxodecanoyl-CoA <=> Octanoyl-CoA + Acetyl-CoA. Octanoyl-CoA + Acetyl-CoA <=> CoA + 3-Oxodecanoyl-CoA (R03778, EC 2.3.1.16). Catalysed by acetyl-CoA acyltransferase: fadI, fadA.
Step 17: Octanoyl-CoA => trans-Oct-2-enoyl-CoA. Octanoyl-CoA + FAD <=> trans-Oct-2-enoyl-CoA + FADH2 (R03777, EC 1.3.99.-). Catalysed by acyl-CoA dehydrogenase: DA718_23020.
Step 18: trans-Oct-2-enoyl-CoA <=> (S)-3-Hydroxyoctanoyl-CoA. (S)-3-Hydroxyoctanoyl-CoA <=> trans-Oct-2-enoyl-CoA + H2O (R04746, EC 4.2.1.17). Catalysed by enoyl-CoA hydratase: DA718_15550; 3-hydroxyacyl-CoA dehydrogenase / enoyl-CoA hydratase / 3-hydroxybutyryl-CoA epimerase: fadJ; 3-hydroxyacyl-CoA dehydrogenase / enoyl-CoA hydratase / 3-hydroxybutyryl-CoA epimerase / enoyl-CoA isomerase: fadB.
Step 19: (S)-3-Hydroxyoctanoyl-CoA <=> 3-Oxooctanoyl-CoA. (S)-3-Hydroxyoctanoyl-CoA + NAD+ <=> 3-Oxooctanoyl-CoA + NADH + H+ (R04745, EC 1.1.1.35). Catalysed by 3-hydroxyacyl-CoA dehydrogenase / enoyl-CoA hydratase / 3-hydroxybutyryl-CoA epimerase: fadJ; 3-hydroxyacyl-CoA dehydrogenase / enoyl-CoA hydratase / 3-hydroxybutyryl-CoA epimerase / enoyl-CoA isomerase: fadB.
Step 20: 3-Oxooctanoyl-CoA <=> Hexanoyl-CoA + Acetyl-CoA. Hexanoyl-CoA + Acetyl-CoA <=> CoA + 3-Oxooctanoyl-CoA (R04747, EC 2.3.1.16). Catalysed by acetyl-CoA acyltransferase: fadI, fadA.
Step 21: Hexanoyl-CoA => trans-Hex-2-enoyl-CoA. Hexanoyl-CoA + FAD <=> trans-Hex-2-enoyl-CoA + FADH2 (R04751, EC 1.3.99.-). Catalysed by acyl-CoA dehydrogenase: DA718_23020.
Step 22: trans-Hex-2-enoyl-CoA <=> (S)-Hydroxyhexanoyl-CoA. (S)-Hydroxyhexanoyl-CoA <=> trans-Hex-2-enoyl-CoA + H2O (R04749, EC 4.2.1.17). Catalysed by enoyl-CoA hydratase: DA718_15550; 3-hydroxyacyl-CoA dehydrogenase / enoyl-CoA hydratase / 3-hydroxybutyryl-CoA epimerase: fadJ; 3-hydroxyacyl-CoA dehydrogenase / enoyl-CoA hydratase / 3-hydroxybutyryl-CoA epimerase / enoyl-CoA isomerase: fadB.
Step 23: (S)-Hydroxyhexanoyl-CoA <=> 3-Oxohexanoyl-CoA. (S)-Hydroxyhexanoyl-CoA + NAD+ <=> 3-Oxohexanoyl-CoA + NADH + H+ (R04748, EC 1.1.1.35). Catalysed by 3-hydroxyacyl-CoA dehydrogenase / enoyl-CoA hydratase / 3-hydroxybutyryl-CoA epimerase: fadJ; 3-hydroxyacyl-CoA dehydrogenase / enoyl-CoA hydratase / 3-hydroxybutyryl-CoA epimerase / enoyl-CoA isomerase: fadB.
Step 24: 3-Oxohexanoyl-CoA <=> Butanoyl-CoA + Acetyl-CoA. Acetyl-CoA + Butanoyl-CoA <=> CoA + 3-Oxohexanoyl-CoA (R01177, EC 2.3.1.16, 2.3.1.9). Catalysed by acetyl-CoA C-acetyltransferase: DA718_05120; acetyl-CoA acyltransferase: fadI, fadA.
Step 25: Butanoyl-CoA => Crotonoyl-CoA. Butanoyl-CoA + FAD <=> FADH2 + Crotonoyl-CoA (R01175, EC 1.3.99.-). Catalysed by acyl-CoA dehydrogenase: DA718_23020.
Step 26: Crotonoyl-CoA <=> (S)-3-Hydroxybutanoyl-CoA. (S)-3-Hydroxybutanoyl-CoA <=> Crotonoyl-CoA + H2O (R03026, EC 4.2.1.17). Catalysed by enoyl-CoA hydratase: DA718_15550; 3-hydroxyacyl-CoA dehydrogenase / enoyl-CoA hydratase / 3-hydroxybutyryl-CoA epimerase: fadJ; 3-hydroxyacyl-CoA dehydrogenase / enoyl-CoA hydratase / 3-hydroxybutyryl-CoA epimerase / enoyl-CoA isomerase: fadB.
Step 27: (S)-3-Hydroxybutanoyl-CoA <=> Acetoacetyl-CoA. (S)-3-Hydroxybutanoyl-CoA + NAD+ <=> Acetoacetyl-CoA + NADH + H+ (R01975, EC 1.1.1.35). Catalysed by 3-hydroxyacyl-CoA dehydrogenase / enoyl-CoA hydratase / 3-hydroxybutyryl-CoA epimerase: fadJ; 3-hydroxyacyl-CoA dehydrogenase / enoyl-CoA hydratase / 3-hydroxybutyryl-CoA epimerase / enoyl-CoA isomerase: fadB.
Step 28: Acetoacetyl-CoA <=> Acetyl-CoA. 2 Acetyl-CoA <=> CoA + Acetoacetyl-CoA (R00238, EC 2.3.1.16, 2.3.1.9). Catalysed by acetyl-CoA C-acetyltransferase: DA718_05120; acetyl-CoA acyltransferase: fadI, fadA.

Further reactions:
* Hexadecanoic acid <=> Palmitoyl-CoA. ATP + Hexadecanoic acid + CoA <=> AMP + Palmitoyl-CoA + Diphosphate (R01280, EC 6.2.1.3). Catalysed by long-chain-fatty-acid---CoA ligase: fadD (DA718_11315).
* (S)-3-Hydroxybutanoyl-CoA <=> (R)-3-Hydroxybutanoyl-CoA (R03276, EC 5.1.2.3). Catalysed by 3-hydroxyacyl-CoA dehydrogenase / enoyl-CoA hydratase / 3-hydroxybutyryl-CoA epimerase: fadJ; 3-hydroxyacyl-CoA dehydrogenase / enoyl-CoA hydratase / 3-hydroxybutyryl-CoA epimerase / enoyl-CoA isomerase: fadB.
* Acyl-carrier protein + Long-chain fatty acid <=> Long-chain acyl-[acyl-carrier protein]. ATP + Long-chain fatty acid + Acyl-carrier protein <=> AMP + Diphosphate + Long-chain acyl-[acyl-carrier protein] (R01406, EC 6.2.1.20). Catalysed by acyl-[acyl-carrier-protein]-phospholipid O-acyltransferase / long-chain-fatty-acid--[acyl-carrier-protein] ligase: DA718_05250.
* cis,cis-3,6-Dodecadienoyl-CoA <=> trans,cis-Lauro-2,6-dienoyl-CoA (R04756, EC 5.3.3.8). Catalysed by 3-hydroxyacyl-CoA dehydrogenase / enoyl-CoA hydratase / 3-hydroxybutyryl-CoA epimerase / enoyl-CoA isomerase: fadB.
* Primary alcohol <=> Aldehyde. Primary alcohol + NAD+ <=> Aldehyde + NADH + H+ (R00623, EC 1.1.1.1). Catalysed by S-(hydroxymethyl)glutathione dehydrogenase / alcohol dehydrogenase: DA718_15385, DA718_21480; acetaldehyde dehydrogenase / alcohol dehydrogenase: adhE (DA718_11755), adhE (DA718_19170), adhE (DA718_25910); alcohol dehydrogenase, propanol-preferring: adhP (DA718_14840); alcohol dehydrogenase: fucO (DA718_28980).

Modules complete in this genome:
* beta-Oxidation, acyl-CoA synthesis (M00086)
* beta-Oxidation (M00087)
